L-arginine biosynthesis in Paenirhizobium naphthalenivorans

Class: Amino-acid biosynthesis. Proteins placed by automatic annotation (unreviewed entries).

Sub-pathway: N(2)-acetyl-L-ornithine from L-glutamate
Step 1 of 4: amino-acid N-acetyltransferase (EC 2.3.1.1); glutamate N-acetyltransferase (EC 2.3.1.35). Genes: argJ (RNA01_32780, A0A512HLL9)
  L-glutamate + acetyl-CoA = N-acetyl-L-glutamate + CoA + H(+) [RHEA:24292]
  N(2)-acetyl-L-ornithine + L-glutamate = N-acetyl-L-glutamate + L-ornithine [RHEA:15349]
Step 2 of 4: acetylglutamate kinase (EC 2.7.2.8). Genes: argB (RNA01_05310, A0A512HDT3)
  N-acetyl-L-glutamate + ATP = N-acetyl-L-glutamyl 5-phosphate + ADP [RHEA:14629]
Step 3 of 4: N-acetyl-gamma-glutamyl-phosphate reductase (EC 1.2.1.38). Genes: argC (RNA01_15700, A0A512HGR9)
  N-acetyl-L-glutamate 5-semialdehyde + phosphate + NADP(+) = N-acetyl-L-glutamyl 5-phosphate + NADPH + H(+) [RHEA:21588]
Step 4 of 4: acetylornithine transaminase (EC 2.6.1.11). Genes: argD (RNA01_04860, A0A512HDM2)
  N(2)-acetyl-L-ornithine + 2-oxoglutarate = N-acetyl-L-glutamate 5-semialdehyde + L-glutamate [RHEA:18049]

Sub-pathway: carbamoyl phosphate from bicarbonate
Step 1 of 1: carbamoyl-phosphate synthase (glutamine-hydrolyzing) (EC 6.3.5.5). Genes: carA (RNA01_08050, A0A512HEI8)
  hydrogencarbonate + L-glutamine + 2 ATP + H2O = carbamoyl phosphate + L-glutamate + 2 ADP + phosphate + 2 H(+) [RHEA:18633]
  L-glutamine + H2O = L-glutamate + NH4(+) [RHEA:15889]
Step 1 of 1: carbamoyl-phosphate synthase (glutamine-hydrolyzing) (EC 6.3.5.5); carbamoyl-phosphate synthase (ammonia) (EC 6.3.4.16). Genes: carB (RNA01_08100, A0A512HEJ8)
  hydrogencarbonate + L-glutamine + 2 ATP + H2O = carbamoyl phosphate + L-glutamate + 2 ADP + phosphate + 2 H(+) [RHEA:18633]
  hydrogencarbonate + NH4(+) + 2 ATP = carbamoyl phosphate + 2 ADP + phosphate + 2 H(+) [RHEA:18029]

Sub-pathway: L-arginine from L-ornithine and carbamoyl phosphate
Step 2 of 3: argininosuccinate synthase (EC 6.3.4.5). Genes: argG (RNA01_26470, A0A512HJV6)
  L-citrulline + L-aspartate + ATP = 2-(N(omega)-L-arginino)succinate + AMP + diphosphate + H(+) [RHEA:10932]
Step 3 of 3: argininosuccinate lyase (EC 4.3.2.1). Genes: argH (RNA01_32560, A0A512HLK3)
  2-(N(omega)-L-arginino)succinate = fumarate + L-arginine [RHEA:24020]
